Glycine, serine and threonine metabolism - Tenacibaculum tangerinum
KEGG pathway ttg00260
Organism: Tenacibaculum tangerinum (Prokaryotes > Bacteria > Bacteroidota > Tenacibaculum)
Derived from the reference map by orthology, which does not show that the pathway is active here.
Only part of this genome's gene assignments is listed here.
Class: Metabolism > Amino acid metabolism

## Threonine biosynthesis, aspartate => homoserine => threonine (module M00018, complete in this genome)
1) L-Aspartate => 4-Phospho-L-aspartate. ATP + L-Aspartate <=> ADP + 4-Phospho-L-aspartate (R00480, EC 2.7.2.4). Catalysed by aspartate kinase: P8625_12115; bifunctional aspartokinase / homoserine dehydrogenase 1: thrA (P8625_03495), thrA (P8625_05715).
2) 4-Phospho-L-aspartate => L-Aspartate 4-semialdehyde. L-Aspartate 4-semialdehyde + Orthophosphate + NADP+ <=> 4-Phospho-L-aspartate + NADPH + H+ (R02291, EC 1.2.1.11). Catalysed by aspartate-semialdehyde dehydrogenase: P8625_10555.
3) L-Aspartate 4-semialdehyde <=> L-Homoserine. L-Homoserine + NAD+ <=> L-Aspartate 4-semialdehyde + NADH + H+ (R01773, EC 1.1.1.3). Catalysed by bifunctional aspartokinase / homoserine dehydrogenase 1: thrA. Alternatively: L-Homoserine + NADP+ <=> L-Aspartate 4-semialdehyde + NADPH + H+ (R01775, EC 1.1.1.3). Catalysed by bifunctional aspartokinase / homoserine dehydrogenase 1: thrA.
4) L-Homoserine => O-Phospho-L-homoserine. ATP + L-Homoserine <=> ADP + O-Phospho-L-homoserine (R01771, EC 2.7.1.39). Catalysed by homoserine kinase: P8625_05725.
5) O-Phospho-L-homoserine => L-Threonine. O-Phospho-L-homoserine + H2O <=> L-Threonine + Orthophosphate (R01466, EC 4.2.3.1). Catalysed by threonine synthase: thrC (P8625_05730).

## Glycine cleavage system (module M00621, complete in this genome)
1) Glycine + Lipoylprotein <=> [Protein]-S8-aminomethyldihydrolipoyllysine + CO2 (R03425, EC 1.4.4.2). Catalysed by glycine cleavage system P protein (glycine dehydrogenase): gcvP (P8625_00280).
2) [Protein]-S8-aminomethyldihydrolipoyllysine + Tetrahydrofolate <=> Dihydrolipoylprotein + 5,10-Methylenetetrahydrofolate + Ammonia (R04125, EC 2.1.2.10). Catalysed by glycine cleavage system T protein (aminomethyltransferase): gcvT (P8625_03485).
3) Dihydrolipoylprotein => Lipoylprotein. Dihydrolipoylprotein + NAD+ <=> Lipoylprotein + NADH + H+ (R03815, EC 1.8.1.4). Catalysed by dihydrolipoyl dehydrogenase: lpdA (P8625_04130), lpdA (P8625_14380).
4) From the substrate of step 2: Glycine + Tetrahydrofolate => Ammonia + 5,10-Methylenetetrahydrofolate. Glycine + Tetrahydrofolate + NAD+ <=> 5,10-Methylenetetrahydrofolate + Ammonia + CO2 + NADH + H+ (R01221, EC 1.4.1.27). Catalysed by glycine cleavage system P protein (glycine dehydrogenase): gcvP; dihydrolipoyl dehydrogenase: lpdA; glycine cleavage system T protein (aminomethyltransferase): gcvT; glycine cleavage system H protein: gcvH (P8625_09930).

## Serine biosynthesis, glycerate-3P => serine (module M00020, partly present)
1) 3-Phospho-D-glycerate <=> 3-Phosphonooxypyruvate. 3-Phospho-D-glycerate + NAD+ <=> 3-Phosphonooxypyruvate + NADH + H+ (R01513, EC 1.1.1.95). Catalysed by D-3-phosphoglycerate dehydrogenase / 2-oxoglutarate reductase: P8625_04820, P8625_12240, serA (P8625_15945).
2) 3-Phosphonooxypyruvate <=> O-Phospho-L-serine. O-Phospho-L-serine + 2-Oxoglutarate <=> 3-Phosphonooxypyruvate + L-Glutamate (R04173, EC 2.6.1.52). Catalysed by phosphoserine aminotransferase: serC (P8625_04815).
3) O-Phospho-L-serine => L-Serine. Reaction R00582.

## Further reactions
* Glycine <=> L-Serine. 5,10-Methylenetetrahydrofolate + Glycine + H2O <=> Tetrahydrofolate + L-Serine (R00945, EC 2.1.2.1). Catalysed by glycine hydroxymethyltransferase: glyA (P8625_04705).
* L-Serine => Pyruvate. L-Serine <=> Pyruvate + Ammonia (R00220, EC 4.3.1.17, 4.3.1.19). Catalysed by L-serine dehydratase: P8625_01745; threonine dehydratase: ilvA (P8625_03650).
* L-Serine + L-Homocysteine => L-Cystathionine. L-Serine + L-Homocysteine <=> L-Cystathionine + H2O (R01290, EC 4.2.1.22). Catalysed by cystathionine beta-synthase: P8625_01885, P8625_05130.
* L-Threonine <=> Glycine. L-Threonine <=> Glycine + Acetaldehyde (R00751, EC 4.1.2.48). Catalysed by threonine aldolase: P8625_01220.
* Glycine <=> L-2-Amino-3-oxobutanoic acid. Acetyl-CoA + Glycine <=> CoA + L-2-Amino-3-oxobutanoic acid (R00371, EC 2.3.1.29). Catalysed by glycine C-acetyltransferase: P8625_04190, kbl (P8625_10075).
* Glycine <=> L-Allothreonine. L-Allothreonine <=> Glycine + Acetaldehyde (R06171, EC 4.1.2.48). Catalysed by threonine aldolase: P8625_01220.
* L-Allothreonine => L-2-Amino-3-oxobutanoic acid. L-Allothreonine + NADP+ <=> L-2-Amino-3-oxobutanoic acid + NADPH + H+ (R10851, EC 1.1.1.381). Catalysed by 3-hydroxy acid dehydrogenase / malonic semialdehyde reductase: P8625_11080.
* L-Threonine => 2-Oxobutanoate. L-Threonine <=> 2-Oxobutanoate + Ammonia (R00996, EC 4.3.1.19). Catalysed by threonine dehydratase: ilvA.
* L-Serine => L-Cysteine. L-Serine + Hydrogen sulfide <=> L-Cysteine + H2O (R00891, EC 4.2.1.22). Catalysed by cystathionine beta-synthase: P8625_01885, P8625_05130.
* L-Serine => Phosphatidylserine. CDP-diacylglycerol + L-Serine <=> CMP + Phosphatidylserine (R01800, EC 2.7.8.8). Catalysed by CDP-diacylglycerol---serine O-phosphatidyltransferase: P8625_01385.
* L-Serine => L-Tryptophan. L-Serine + Indoleglycerol phosphate <=> L-Tryptophan + D-Glyceraldehyde 3-phosphate + H2O (R02722, EC 4.2.1.20). Catalysed by tryptophan synthase alpha chain: trpA (P8625_14630); tryptophan synthase beta chain: trpB (P8625_14635).
* 2-Phospho-D-glycerate <=> 3-Phospho-D-glycerate (R01518, EC 5.4.2.12). Catalysed by 2,3-bisphosphoglycerate-independent phosphoglycerate mutase: gpmI (P8625_09210).

## Modules complete in this genome
* Threonine biosynthesis, aspartate => homoserine => threonine (M00018)
* Glycine cleavage system (M00621)
